A KEGG organism pathway
Organism: Halorussus vallis (Prokaryotes > Archaea > Methanobacteriota > Halorussus)
The steps and any description are KEGG's general ones. This genome's genes are matched to them by orthology.

[Genes]
* eno (NGM07_00665): phosphopyruvate hydratase [K01689; EC 4.2.1.11]
* NGM07_14280: ribonuclease R [K12573; EC 3.1.13.1]
* NGM07_03130: ribonuclease J [K12574; EC 3.1.-.-]
* dnaK (NGM07_17420): molecular chaperone DnaK [K04043]

The pathway described above: RNA degradation - Halorussus vallis
KEGG pathway haxy03018
Class: Genetic Information Processing > Folding, sorting and degradation
